Organism: Rattus norvegicus (translated from human by orthology)

Regulation collected from pathway and interaction resources:
- A6J4J4 acts on [this gene product] [SPIKE; PMID 17525332]
- Atr acts on [this gene product] [SPIKE; PMID 18077418]
- Signalling regulators without a cited paper, each activates [this gene product]: A0A0G2JXM2, A6IBW0, Cdk9, Ercc2, Gtf2h1, Gtf2h3 [Wang]
- A0A0G2JSI8 regulates transcription of [this gene product] [HTRIdb; PMID 20610535]
- Foxp3 regulates transcription of [this gene product] [HTRIdb; PMID 20554955]
- Binding partners, no direction known: A0A0G2JSI8 [CancerCellMap, Cui2007, HPRD, NetPath, SPIKE, Wang; PMID 9238003, 16713569]; A6IR94 [HINT, HPRD; PMID 11113176, 25492609, 33707221, 38604172, 7926747]; A6JAE1 [HINT, HPRD, IntAct; PMID 12737519, 20195357]; A6JCV0 [HINT, Wang; PMID 27193682, 31110295, 33707221, 35271311]; A6KB14 [HPRD, SPIKE; PMID 9265625, 16189514]; A6KSQ2 [HPRD, SPIKE; PMID 10454543, 16189514]; Arnt [HPRD, SPIKE; PMID 8794892]; Atf4 [HPRD, SPIKE; PMID 9295363, 16189514]; Creb1 [HPRD, SPIKE; PMID 8628277, 16189514]; [this gene product] [HINT, HPRD; PMID 10523626, 11183778]; Fos [HPRD, SPIKE; PMID 8628277, 16189514]; Gtf2b [HINT, HPRD, SPIKE; PMID 16878124, 27193682, 31110295, 33707221, 33795473, 33902107, 33958484, 36201575, 36424526, 37148879, 38127763, 38604172, 8662660]; Gtf2e2 [HINT, HPRD; PMID 11113176, 27193682, 31110295, 33707221, 33795473, 33902107, 33958484, 36201575, 37148879, 38127763, 38604172, 9677423]; Hes1 [Cui2007, Wang]; Hes6 [Cui2007, Wang]; Smad7 [Cui2007, Wang]; Tbp [HINT, HPRD, SPIKE; PMID 27193682, 31110295, 33707221, 33795473, 33902107, 33958484, 36201575, 36424526, 37148879, 38127763, 38604172, 8577725, 16713569]

Target: F7F6U3
Identifier: F7F6U3